Pathway: Teichoic acid biosynthesis - Streptococcus salivarius CCHSS3
KEGG pathway ssr00552
Organism: Streptococcus salivarius CCHSS3 (Prokaryotes > Bacteria > Bacilli > Streptococcus)
The steps and any description are KEGG's general ones. This genome's genes are matched to them by orthology.
Class: Metabolism > Glycan biosynthesis and metabolism

Teichoic acids (TAs) are a class of cell surface glycopolymers found in the cell wall of Gram-positive bacteria. They are anionic polymers consisting of glycerol phosphate (GroP) or ribitol phosphate (RboP) repeat units linked by phosphodiester bonds. There are two types of teichoic acids: wall teichoic acid (WTA), which is attached to peptidoglycan by a disaccharide linkage unit, and lipoteichoic acid (LTA), which is attached to the plasma membrane by the Glc-DAG anchor. The repat units of both WTA and LTA may further be modified by glycosyl residues and/or D-alanine esters, generating structural variations.

## Reactions
- CDP-choline + (FucNAc4N)1 (GalNAc)2 (Glc)1 (Rib-ol)1 (P)1 (PP-Und)1 => (Cho)1 (FucNAc4N)1 (GalNAc)2 (Glc)1 (Rib-ol)1 (P)2 (PP-Und)1. CDP-choline + G13199 <=> CMP + G13200 (R12821, EC 2.7.8.-). Catalysed by lipopolysaccharide cholinephosphotransferase: licD (SALIVB_1104).
- di-trans,poly-cis-Undecaprenyl diphosphate => di-trans,poly-cis-Undecaprenyl phosphate. di-trans,poly-cis-Undecaprenyl diphosphate + H2O <=> di-trans,poly-cis-Undecaprenyl phosphate + Orthophosphate (R05627, EC 3.6.1.27). Catalysed by undecaprenyl-diphosphatase: uppP (SALIVB_0192); undecaprenyl-diphosphatase: SALIVB_0287.
- D-Alanine + (DAG)1 (Glc)2 (GlcNAc)1 (Gro)2 (*)1 (P)2 => (Ala)1 (DAG)1 (Glc)2 (GlcNAc)1 (Gro)2 (*)1 (P)2. ATP + D-Alanine + G13185 <=> AMP + Diphosphate + G13186 (R12812, EC 6.1.1.13). Catalysed by D-alanine--poly(phosphoribitol) ligase subunit 1: dltA (SALIVB_0845); membrane protein involved in D-alanine export: dltB (SALIVB_0846); D-alanine transfer protein: SALIVB_0848; D-alanine--poly(phosphoribitol) ligase subunit 2: dltC (SALIVB_0847).
- D-Alanine + (DAG)1 (Gal)2 (Glc)1 (Gro)2 (*)1 (P)2 => (Ala)1 (DAG)1 (Gal)2 (Glc)1 (Gro)2 (*)1 (P)2. ATP + D-Alanine + G13192 <=> AMP + Diphosphate + G13193 (R12904, EC 6.1.1.13). Catalysed by D-alanine--poly(phosphoribitol) ligase subunit 1: dltA; membrane protein involved in D-alanine export: dltB; D-alanine transfer protein: SALIVB_0848; D-alanine--poly(phosphoribitol) ligase subunit 2: dltC.
- UDP-N-acetyl-D-glucosamine + di-trans,poly-cis-Undecaprenyl phosphate => N-Acetyl-alpha-D-glucosaminyl-diphospho-ditrans,octacis-undecaprenol. UDP-N-acetyl-D-glucosamine + di-trans,poly-cis-Undecaprenyl phosphate <=> N-Acetyl-alpha-D-glucosaminyl-diphospho-ditrans,octacis-undecaprenol + UMP (R12859, EC 2.7.8.33). Catalysed by UDP-GlcNAc:undecaprenyl-phosphate/decaprenyl-phosphate GlcNAc-1-phosphate transferase: rgpG (SALIVB_0195).
- N-Acetyl-alpha-D-glucosaminyl-diphospho-ditrans,octacis-undecaprenol + UDP-N-acetyl-D-mannosamine => N-Acetyl-beta-D-mannosaminyl-(1->4)-N-acetyl-alpha-D-glucosaminyl-diphospho-ditrans,octacis-undecaprenol. UDP-N-acetyl-D-mannosamine + N-Acetyl-alpha-D-glucosaminyl-diphospho-ditrans,octacis-undecaprenol <=> N-Acetyl-beta-D-mannosaminyl-(1->4)-N-acetyl-alpha-D-glucosaminyl-diphospho-ditrans,octacis-undecaprenol + UDP (R06129, EC 2.4.1.187). Catalysed by N-acetylglucosaminyldiphosphoundecaprenol N-acetyl-beta-D-mannosaminyltransferase: tagA (SALIVB_1105).
- PolyGroP-WTA + UDP-D-glucose => alpha-Glycosylated WTA. n UDP-D-glucose + PolyGroP-WTA <=> n UDP + alpha-Glycosylated WTA (R12862, EC 2.4.1.52). Catalysed by poly(glycerol-phosphate) alpha-glucosyltransferase: SALIVB_0624, SALIVB_0409.
- D-Alanine + alpha-Glycosylated WTA => (Ala)1 (Glc)1 (GlcNAc)1 (Gro)2 (ManNAc)1 (*)1 (P)2 (PP-Und)1. ATP + D-Alanine + alpha-Glycosylated WTA <=> AMP + Diphosphate + G13180 (R12863, EC 6.1.1.13). Catalysed by D-alanine--poly(phosphoribitol) ligase subunit 1: dltA; membrane protein involved in D-alanine export: dltB; D-alanine transfer protein: SALIVB_0848; D-alanine--poly(phosphoribitol) ligase subunit 2: dltC.
- D-Alanine + beta-Glycosylated WTA => (Ala)1 (Glc)1 (GlcNAc)1 (Gro)1 (ManNAc)1 (Rib-ol)2 (*)1 (P)3 (PP-Und)1. ATP + D-Alanine + beta-Glycosylated WTA <=> AMP + Diphosphate + G13171 (R12867, EC 6.1.1.13). Catalysed by D-alanine--poly(phosphoribitol) ligase subunit 1: dltA; membrane protein involved in D-alanine export: dltB; D-alanine transfer protein: SALIVB_0848; D-alanine--poly(phosphoribitol) ligase subunit 2: dltC.
- D-Alanine + alpha-O-GlcNAcylated WTA => (Ala)1 (GlcNAc)2 (Gro)2 (ManNAc)1 (Rib-ol)1 (*)1 (P)3 (PP-Und)1. ATP + D-Alanine + alpha-O-GlcNAcylated WTA <=> AMP + Diphosphate + G13175 (R12871, EC 6.1.1.13). Catalysed by D-alanine--poly(phosphoribitol) ligase subunit 1: dltA; membrane protein involved in D-alanine export: dltB; D-alanine transfer protein: SALIVB_0848; D-alanine--poly(phosphoribitol) ligase subunit 2: dltC.
- D-Alanine + beta-O-GlcNAcylated WTA => (Ala)1 (GlcNAc)2 (Gro)2 (ManNAc)1 (Rib-ol)1 (*)1 (P)3 (PP-Und)1. ATP + D-Alanine + beta-O-GlcNAcylated WTA <=> AMP + Diphosphate + G13177 (R12873, EC 6.1.1.13). Catalysed by D-alanine--poly(phosphoribitol) ligase subunit 1: dltA; membrane protein involved in D-alanine export: dltB; D-alanine transfer protein: SALIVB_0848; D-alanine--poly(phosphoribitol) ligase subunit 2: dltC.
- D-Alanine + (GlcNAc)2 (Gro)2 (ManNAc)1 (Rib-ol)1 (*)1 (P)3 (PP-Und)1 => (Ala)1 (GlcNAc)2 (Gro)2 (ManNAc)1 (Rib-ol)1 (*)1 (P)3 (PP-Und)1. ATP + D-Alanine + G13178 <=> AMP + Diphosphate + G13179 (R12875, EC 6.1.1.13). Catalysed by D-alanine--poly(phosphoribitol) ligase subunit 1: dltA; membrane protein involved in D-alanine export: dltB; D-alanine transfer protein: SALIVB_0848; D-alanine--poly(phosphoribitol) ligase subunit 2: dltC.
- Phosphatidylglycerol + Glc2-DAG => GroP-Glc2DAG. Phosphatidylglycerol + Glc2-DAG <=> 1,2-Diacyl-sn-glycerol + GroP-Glc2DAG (R12900, EC 2.7.8.20). Catalysed by lipoteichoic acid synthase: SALIVB_1432.
- Phosphatidylglycerol + GroP-Glc2DAG => Polyglycerolphosphate lipoteichoic acid. n Phosphatidylglycerol + GroP-Glc2DAG <=> n 1,2-Diacyl-sn-glycerol + Polyglycerolphosphate lipoteichoic acid (R12901). Catalysed by lipoteichoic acid synthase: SALIVB_1432.
- UDP-D-glucose + 1,2-Diacyl-sn-glycerol => alpha-Glc-DAG. UDP-D-glucose + 1,2-Diacyl-sn-glycerol <=> UDP + alpha-Glc-DAG (R12902, EC 2.4.1.337). Catalysed by 1,2-diacylglycerol 3-alpha-glucosyltransferase: spt14 (SALIVB_1519).
- Phosphatidylglycerol + GroP-Gal-Glc-DAG => Polyglycerolphosphate lipoteichoic acid. n Phosphatidylglycerol + GroP-Gal-Glc-DAG <=> n 1,2-Diacyl-sn-glycerol + Polyglycerolphosphate lipoteichoic acid (R12813). Catalysed by lipoteichoic acid synthase: SALIVB_1432.

## Other genes on the map
- SALIVB_0338: transcriptional regulator [K01005; EC 2.7.8.-]
- SALIVB_1419: transcriptional regulator [K01005; EC 2.7.8.-]
- SALIVB_1110: transcriptional regulator [K01005; EC 2.7.8.-]
